LPS core biosynthesis in Paraburkholderia panacisoli

Class: Bacterial outer membrane biogenesis. Proteins placed by automatic annotation (unreviewed entries).

Member: lipid IVA 3-deoxy-D-manno-octulosonic acid transferase (EC 2.4.99.12). Genes: FVF58_20020 (A0A5B0H5X1)
  lipid IVA (E. coli) + CMP-3-deoxy-beta-D-manno-octulosonate = alpha-Kdo-(2->6)-lipid IVA (E. coli) + CMP + H(+) [RHEA:28066]
